One subsystem of EMBL GEMs Novosphingobium barchaimii LL02, a genome-scale metabolic model of Novosphingobium barchaimii LL02: 97 reactions and 5 genes.
The model file names no subsystems; reactions are grouped by the subsystem or pathway that their identifiers have in BiGG, VMH, KEGG or MetaCyc, so a group may be only a fragment of its pathway.

reaction | equation | compartment | EC | gene rule | PMID
Acetate transport via diffusion (extracellular to periplasm) | Acetate [extracellular space] ⇌ Acetate [periplasm] | several | - | WP_059152820.1 | -
Adenine transport via diffusion (extracellular to periplasm) | Adenine [extracellular space] ⇌ Adenine [periplasm] | several | - | - | -
Alpha-ketoglutarate transport via diffusion (extracellular to periplasm) | 2-Oxoglutarate [extracellular space] ⇌ 2-Oxoglutarate [periplasm] | several | - | - | -
D-alanyl-D-alanine (DalaDala) transport via diffusion (extracellular to periplasm) | D-Alanyl-D-alanine [extracellular space] ⇌ D-Alanyl-D-alanine [periplasm] | several | - | - | -
AMP transport via diffusion (extracellular to periplasm) | AMP [extracellular space] ⇌ AMP [periplasm] | several | - | - | -
L-arabinose transport via diffusion (extracellular to periplasm) | L-Arabinose [extracellular space] ⇌ L-Arabinose [periplasm] | several | - | - | -
Arsenite transport via diffusion (extracellular to periplasm) | Arsenite [extracellular space] ⇌ Arsenite [periplasm] | several | - | - | -
L-aspartate transport via diffusion (extracellular to periplasm) | L-Aspartate [extracellular space] ⇌ L-Aspartate [periplasm] | several | - | - | -
Butanesulfonate transport via diffusion (extracellular to periplasm) | Butanesulfonate [extracellular space] ⇌ Butanesulfonate [periplasm] | several | - | WP_059152820.1 | -
Butyrate transport via diffusion (extracellular to periplasm) | Butyrate (n-C4:0) [extracellular space] ⇌ Butyrate (n-C4:0) [periplasm] | several | - | WP_059152820.1 | -
Calcium (Ca+2) transport via diffusion (extracellular to periplasm) | Calcium [extracellular space] ⇌ Calcium [periplasm] | several | 3.6.3.8 | WP_059152820.1 | -
Cadmium (Cd+2) transport via diffusion (extracellular to periplasm) | Cadmium [extracellular space] ⇌ Cadmium [periplasm] | several | - | WP_059152820.1 | -
Citrate transport via diffusion (extracellular to periplasm) | Citrate [extracellular space] ⇌ Citrate [periplasm] | several | - | - | -
Cellobiose transport transport via diffusion extracellular to periplasm | Cellobiose [extracellular space] ⇌ Cellobiose [periplasm] | several | - | WP_082699629.1 | -
Cellobiose transport via permease | Cellobiose [periplasm] → Cellobiose [cytosol] | several | - | - | -
Chloride (Cl-1) transport via diffusion (extracellular to periplasm) | Chloride [extracellular space] ⇌ Chloride [periplasm] | several | - | WP_059152820.1 | -
CMP transport via diffusion (extracellular to periplasm) | CMP [extracellular space] ⇌ CMP [periplasm] | several | - | - | -
CO2 transport via diffusion (extracellular to periplasm) | CO2 [extracellular space] ⇌ CO2 [periplasm] | several | - | WP_059152820.1 | -
Cobalt (Co+2) transport via diffusion (extracellular to periplasm) | Co2+ [extracellular space] ⇌ Co2+ [periplasm] | several | - | WP_059152820.1 | -
Copper (Cu+2) transport via diffusion (extracellular to periplasm) | Cu2+ [extracellular space] ⇌ Cu2+ [periplasm] | several | - | WP_059152820.1 | -
Copper (Cu+1) transport via diffusion (extracellular to periplasm) | Cu+ [extracellular space] ⇌ Cu+ [periplasm] | several | - | WP_059152820.1 | -
L-cysteine transport via diffusion (extracellular to periplasm) | L-Cysteine [extracellular space] ⇌ L-Cysteine [periplasm] | several | - | - | -
D-Alanine transport via diffusion (extracellular to periplasm) | D-Alanine [extracellular space] ⇌ D-Alanine [periplasm] | several | - | - | -
DAMP transport via diffusion (extracellular to periplasm) | DAMP [extracellular space] ⇌ DAMP [periplasm] | several | - | - | -
D-arabinose transport via diffusion (extracellular to periplasm) | D Arabinose [extracellular space] ⇌ D Arabinose [periplasm] | several | - | WP_082699629.1 | -
Decanoate transport via diffusion (extracellular to periplasm) | Decanoate (n-C10:0) [extracellular space] ⇌ Decanoate (n-C10:0) [periplasm] | several | - | - | -
DCMP transport via diffusion (extracellular to periplasm) | DCMP [extracellular space] ⇌ DCMP [periplasm] | several | - | - | -
DGMP transport via diffusion (extracellular to periplasm) | DGMP [extracellular space] ⇌ DGMP [periplasm] | several | - | - | -
Deoxyguanosine transport via diffusion (extracellular to periplasm) | Deoxyguanosine [extracellular space] ⇌ Deoxyguanosine [periplasm] | several | - | - | -
DTMP transport via diffusion (extracellular to periplasm) | DTMP [extracellular space] ⇌ DTMP [periplasm] | several | - | - | -
Ethanesulfonate transport via diffusion (extracellular to periplasm) | Ethanesulfonate [extracellular space] ⇌ Ethanesulfonate [periplasm] | several | - | WP_059152820.1 | -
Ethanol transport via diffusion (extracellular to periplasm) | Ethanol [extracellular space] ⇌ Ethanol [periplasm] | several | - | WP_059152820.1 | -
Iron (II) transport via diffusion (extracellular to periplasm) | Fe2+ [extracellular space] ⇌ Fe2+ [periplasm] | several | - | WP_059152820.1 | -
Iron (III) transport via diffusion (extracellular to periplasm) | Fe3+ [extracellular space] ⇌ Fe3+ [periplasm] | several | - | WP_059152820.1 | -
Formamide transport via diffusion extracellular to periplasm | Formamide [extracellular space] ⇌ Formamide [periplasm] | several | - | - | -
Formate transport via diffusion (extracellular to periplasm) | Formate [extracellular space] ⇌ Formate [periplasm] | several | - | WP_059152820.1 | -
Fumarate transport via diffusion (extracellular to periplasm) | Fumarate [extracellular space] ⇌ Fumarate [periplasm] | several | - | - | -
Glycero-3-phosphoethanolamine transport via diffusion (extracellular to periplasm) | Sn-Glycero-3-phosphoethanolamine [extracellular space] ⇌ Sn-Glycero-3-phosphoethanolamine [periplasm] | several | - | - | -
Beta D-galactose transport via diffusion (extracellular to periplasm) | Beta D-Galactose [extracellular space] ⇌ Beta D-Galactose [periplasm] | several | - | - | -
D-galactarte transport via diffusion (extracellular to periplasm) | D-Galactarate [extracellular space] ⇌ D-Galactarate [periplasm] | several | - | - | -
D-galactose transport via diffusion (extracellular to periplasm) | D-Galactose [extracellular space] ⇌ D-Galactose [periplasm] | several | - | - | -
D-galacturonate transport via diffusion (extracellular to periplasm) | D-Galacturonate [extracellular space] ⇌ D-Galacturonate [periplasm] | several | - | WP_059152820.1 | -
D-glucarate transport via diffusion (extracellular to periplasm) | D-Glucarate [extracellular space] ⇌ D-Glucarate [periplasm] | several | - | - | -
Glucose transport via diffusion (extracellular to periplasm) | D-Glucose [extracellular space] ⇌ D-Glucose [periplasm] | several | - | WP_059151130.1 | -
D-glucuronat transport via diffusion (extracellular to periplasm) | D-Glucuronate [extracellular space] ⇌ D-Glucuronate [periplasm] | several | - | WP_059152820.1 | -
Glycine betaine transport via diffusion (extracellular to periplasm) | Glycine betaine [extracellular space] ⇌ Glycine betaine [periplasm] | several | - | - | -
D-glycerate transport via diffusion (extracellular to periplasm) | (R)-Glycerate [extracellular space] ⇌ (R)-Glycerate [periplasm] | several | - | - | -
Glycerol transport via diffusion (extracellular to periplasm) | Glycerol [extracellular space] ⇌ Glycerol [periplasm] | several | - | WP_059151130.1 or WP_059152820.1 | -
GMP transport via diffusion (extracellular to periplasm) | GMP [extracellular space] ⇌ GMP [periplasm] | several | - | - | -
Guanosine transport via diffusion (extracellular to periplasm) | Guanosine [extracellular space] ⇌ Guanosine [periplasm] | several | - | - | -
Glutathione transport via diffusion (extracellular to periplasm) | Reduced glutathione [extracellular space] ⇌ Reduced glutathione [periplasm] | several | - | - | -
H2O transport via diffusion (extracellular to periplasm) | H2O [extracellular space] ⇌ H2O [periplasm] | several | - | WP_059152012.1 or WP_059152354.1 or WP_059152820.1 (can also be spontaneous) | -
Hydrogen transport via diffusion (extracellular to periplasm) | H2 [extracellular space] ⇌ H2 [periplasm] | several | - | WP_059152820.1 | -
3-hydroxycinnamic acid transport via diffusion (extracellular to periplasm) | 3-hydroxycinnamic acid [extracellular space] ⇌ 3-hydroxycinnamic acid [periplasm] | several | - | - | -
L-homoserine transport via diffusion (extracellular to periplasm) | L-Homoserine [extracellular space] ⇌ L-Homoserine [periplasm] | several | - | - | -
Proton transport via diffusion (extracellular to periplasm) | H+ [extracellular space] ⇌ H+ [periplasm] | several | - | WP_059152820.1 | -
Hypoxanthine transport via diffusion (extracellular to periplasm) | Hypoxanthine [extracellular space] ⇌ Hypoxanthine [periplasm] | several | - | WP_059152820.1 | -
Citrate transport via diffusion extracellular to periplasm | Isocitrate [extracellular space] ⇌ Isocitrate [periplasm] | several | - | - | -
L-isoleucine transport via diffusion (extracellular to periplasm) | L-Isoleucine [extracellular space] ⇌ L-Isoleucine [periplasm] | several | - | WP_059152820.1 | -
IMP transport via diffusion (extracellular to periplasm) | IMP [extracellular space] ⇌ IMP [periplasm] | several | - | - | -
Isethionate transport via diffusion (extracellular to periplasm) | Isethionic acid [extracellular space] ⇌ Isethionic acid [periplasm] | several | - | WP_059152820.1 | -
Potassium transport via diffusion (extracellular to periplasm) | Potassium [extracellular space] ⇌ Potassium [periplasm] | several | - | WP_059152820.1 | -
L-leucine transport via diffusion (extracellular to periplasm) | L-Leucine [extracellular space] ⇌ L-Leucine [periplasm] | several | - | WP_059152820.1 | -
D-Malate transport via diffusion (extracellular to periplasm) | D-Malate [extracellular space] ⇌ D-Malate [periplasm] | several | - | - | -
Melibiose transport via diffusion (extracellular to periplasm) | Melibiose [extracellular space] ⇌ Melibiose [periplasm] | several | - | - | -
Methanol transport via diffusion (extracellular to periplasm) | Methanol [extracellular space] ⇌ Methanol [periplasm] | several | - | WP_059152820.1 | -
Magnesium (Mg+2) transport via diffusion (extracellular to periplasm) | Magnesium [extracellular space] ⇌ Magnesium [periplasm] | several | - | WP_059152820.1 | -
Manganese (Mn+2) transport via diffusion (extracellular to periplasm) | Mn2+ [extracellular space] ⇌ Mn2+ [periplasm] | several | - | WP_059152820.1 | -
Molybdate transport via diffusion (extracellular to periplasm) | Molybdate [extracellular space] ⇌ Molybdate [periplasm] | several | - | WP_059152820.1 | -
Methanesulfonate transport via diffusion (extracellular to periplasm) | Methanesulfonate [extracellular space] ⇌ Methanesulfonate [periplasm] | several | - | WP_059152820.1 | -
Sodium transport via diffusion (extracellular to periplasm) | Sodium [extracellular space] ⇌ Sodium [periplasm] | several | - | WP_059152820.1 | -
Ammonia transport via diffusion (extracellular to periplasm) | Ammonium [extracellular space] ⇌ Ammonium [periplasm] | several | - | WP_059152820.1 (can also be spontaneous) | -
Nickel transport via diffusion (extracellular to periplasm) | Nickel [extracellular space] ⇌ Nickel [periplasm] | several | - | WP_059152820.1 | -
Nitrite transport via diffusion (extracellular to periplasm) | Nitrite [extracellular space] ⇌ Nitrite [periplasm] | several | - | WP_059152820.1 | -
Nitrate transport via diffusion (extracellular to periplasm) | Nitrate [extracellular space] ⇌ Nitrate [periplasm] | several | - | WP_059152820.1 | -
Oxaloacetate transport via diffusion extracellular to periplasm | Oxaloacetate [extracellular space] ⇌ Oxaloacetate [periplasm] | several | 5.3.2.2 | - | -
Octanoate transport via diffusion (extracellular to periplasm) | Octanoate (n-C8:0) [extracellular space] ⇌ Octanoate (n-C8:0) [periplasm] | several | - | - | -
Orotate transport via diffusion (extracellular to periplasm) | Orotate [extracellular space] ⇌ Orotate [periplasm] | several | - | - | -
Phosphate transport via diffusion (extracellular to periplasm) | Phosphate [extracellular space] ⇌ Phosphate [periplasm] | several | - | WP_059152820.1 | -
Pantothenate transport via diffusion (extracellular to periplasm) | (R)-Pantothenate [extracellular space] ⇌ (R)-Pantothenate [periplasm] | several | - | - | -
Propionate transport via diffusion | Propionate (n-C3:0) [extracellular space] ⇌ Propionate (n-C3:0) [periplasm] | several | - | WP_059152820.1 | -
L-Prolinylglycine transport via diffusion (extracellular to periplasm) | L-Prolinylglycine [extracellular space] ⇌ L-Prolinylglycine [periplasm] | several | - | - | -
Putrescine transport via diffusion (extracellular to periplasm) | Putrescine [extracellular space] ⇌ Putrescine [periplasm] | several | - | - | -
Pyruvate transport via diffusion (extracellular to periplasm) | Pyruvate [extracellular space] ⇌ Pyruvate [periplasm] | several | - | WP_059152820.1 | -
Raffinose transport transport via diffusion extracellular to periplasm | Raffinose [extracellular space] ⇌ Raffinose [periplasm] | several | - | WP_082699629.1 | -
Shikimate transport via diffusion (extracellular to periplasm) | Shikimate [extracellular space] ⇌ Shikimate [periplasm] | several | - | - | -
Sulfite transport via diffusion (extracellular to periplasm) | Sulfite [extracellular space] ⇌ Sulfite [periplasm] | several | - | WP_059152820.1 | -
Sulfate transport via diffusion (extracellular to periplasm) | Sulfate [extracellular space] ⇌ Sulfate [periplasm] | several | - | WP_059152820.1 | -
Succinate transport via diffusion (extracellular to periplasm) | Succinate [extracellular space] ⇌ Succinate [periplasm] | several | - | - | -
Sulfoaceate transport via diffusion (extracellular to periplasm) | Sulfoacetate [extracellular space] ⇌ Sulfoacetate [periplasm] | several | - | WP_059152820.1 | -
Taurine transport via diffusion (extracellular to periplasm) | Taurine [extracellular space] ⇌ Taurine [periplasm] | several | - | WP_059152820.1 | -
Trehalose transport via diffusion (extracellular to periplasm) | Trehalose [extracellular space] ⇌ Trehalose [periplasm] | several | - | - | -
Thiosulfate transport via diffusion (extracellular to periplasm) | Thiosulfate [extracellular space] ⇌ Thiosulfate [periplasm] | several | - | WP_059152820.1 | -
UMP transport via diffusion (extracellular to periplasm) | UMP [extracellular space] ⇌ UMP [periplasm] | several | - | - | -
L-valine transport via diffusion (extracellular to periplasm) | L-Valine [extracellular space] ⇌ L-Valine [periplasm] | several | - | WP_059152820.1 | -
Xanthine transport via diffusion (extracellular to periplasm) | Xanthine [extracellular space] ⇌ Xanthine [periplasm] | several | - | - | -
Zinc (Zn+2) transport via diffusion (extracellular to periplasm) | Zinc [extracellular space] ⇌ Zinc [periplasm] | several | - | WP_059152820.1 | -

Genes: WP_059152820.1, WP_082699629.1, WP_059151130.1, WP_059152012.1, WP_059152354.1

Subsystem: Transport, Outer Membrane Porin